# Mucin type O-glycan biosynthesis - Callorhinchus milii (elephant shark)
KEGG pathway cmk00512
Organism: Callorhinchus milii (elephant shark) (Eukaryotes > Animals > other Vertebrates > Cartilaginous fishes)
Projected from a reference pathway through KEGG orthologs, so not all of it need apply to this organism.
Class: Metabolism > Glycan biosynthesis and metabolism

O-glycans are a class of glycans that modify serine or threonine residues of proteins. Biosynthesis of O-glycans starts from the transfer of N-acetylgalactosamine (GalNAc) to serine or threonine. The first GalNAc may be extended with sugars including galactose, N-acetylglucosamine, fucose, or sialic acid, but not mannose, glucose, or xylose. Depending on the sugars added, there are four common O-glycan core structures, cores 1 through 4, and an additional four, cores 5 though 8. Mucins are highly O-glycosylated glycoproteins ubiquitous in mucous secretions on cell surfaces and in body fluids. Mucin O-glycans can be branched, and many sugars or groups of sugars are antigenic. Important modifications of mucin O-glycans include O-acetylation of sialic acid and O-sulfation of galactose and N-acetylglucosamine.

O-glycan biosynthesis, mucin type core (module M00056, partly present):
1) [Protein]-L-serine + UDP-N-acetyl-D-galactosamine => Tn antigen. UDP-N-acetyl-D-galactosamine + [Protein]-L-serine <=> UDP + Tn antigen (R05907, EC 2.4.1.41). Catalysed by polypeptide N-acetylgalactosaminyltransferase: galnt3 (103176360), galnt13 (103176411), 103176570, 103175071, galnt16 (103178463), 103178486, galnt7 (103180231), galntl6 (103180232), 103181277, galnt1 (103181177), galnt14 (103181644), galnt11 (103189432), galnt2 (103189148), 103189984, galnt4 (103186345), galnt12 (103186346), 103186358, galnt17 (103188453), galnt9 (103183979), 103183707.
2) Tn antigen => Thomsen-Friedenreich antigen. UDP-D-galactose + Tn antigen <=> UDP + Thomsen-Friedenreich antigen (R05908, EC 2.4.1.122). Catalysed by glycoprotein-N-acetylgalactosamine 3-beta-galactosyltransferase: 103183841, c1galt1a (103185987), c1galt1lb (103173764); C1GALT1-specific chaperone 1: c1galt1c1 (103178564).
3) Thomsen-Friedenreich antigen => (Gal)1 (GalNAc)1 (GlcNAc)1 (Ser/Thr)1. UDP-N-acetyl-D-glucosamine + Thomsen-Friedenreich antigen <=> UDP + G00025 (R05912, EC 2.4.1.102). Catalysed by beta-1,3-galactosyl-O-glycosyl-glycoprotein beta-1,6-N-acetylglucosaminyltransferase: 103188128, 103186097; N-acetylglucosaminyltransferase 3, mucin type: 103188734; beta-1,6-N-acetylglucosaminyltransferase 4: 103186370.
4) From the product of step 1: Tn antigen => (GalNAc)1 (GlcNAc)1 (Ser/Thr)1. Reaction R05909. No gene is listed for this step.
5) (GalNAc)1 (GlcNAc)1 (Ser/Thr)1 => (GalNAc)1 (GlcNAc)2 (Ser/Thr)1. UDP-N-acetyl-D-glucosamine + G00028 <=> UDP + G00029 (R05915, EC 2.4.1.148). Catalysed by N-acetylglucosaminyltransferase 3, mucin type: 103188734.
6) From the product of step 1: Tn antigen => (GalNAc)1 (GlcNAc)1 (Ser/Thr)1. UDP-N-acetyl-D-glucosamine + Tn antigen <=> UDP + G00031 (R05910, EC 2.4.1.102). Catalysed by beta-1,3-galactosyl-O-glycosyl-glycoprotein beta-1,6-N-acetylglucosaminyltransferase: 103188128, 103186097.

Further reactions:
* Thomsen-Friedenreich antigen => Sialyl T antigen. CMP-N-acetylneuraminate + Thomsen-Friedenreich antigen <=> CMP + Sialyl T antigen (R05913, EC 2.4.3.4). Catalysed by beta-galactoside alpha-2,3-sialyltransferase (sialyltransferase 4A): 103189009; beta-galactoside alpha-2,3-sialyltransferase (sialyltransferase 4B): st3gal2 (103186659).
* Sialyl T antigen => (Gal)1 (GalNAc)1 (Neu5Ac)2 (Ser/Thr)1. CMP-N-acetylneuraminate + Sialyl T antigen <=> CMP + G00027 (R05914, EC 2.4.3.3, 2.4.3.7). Catalysed by N-acetylgalactosaminide alpha-2,6-sialyltransferase (sialyltransferase 7C): st6galnac3 (103174732); alpha-N-acetylgalactosaminide alpha-2,6-sialyltransferase (sialyltransferase 7B): 103175572, 103175574.
* Thomsen-Friedenreich antigen => (Gal)1 (GalNAc)1 (Neu5Ac)1 (Ser/Thr)1. CMP-N-acetylneuraminate + Thomsen-Friedenreich antigen <=> CMP + G10794 (R12704, EC 2.4.3.3). Catalysed by alpha-N-acetylgalactosaminide alpha-2,6-sialyltransferase (sialyltransferase 7B): 103175572, 103175574.
* Thomsen-Friedenreich antigen => (Gal)1 (GalNAc)1 (GlcNAc)1 (Ser/Thr)1. UDP-N-acetyl-D-glucosamine + Thomsen-Friedenreich antigen <=> UDP + G13153 (R12705). Catalysed by beta-1,3-N-acetylglucosaminyltransferase 3: 103181970.
* (GalNAc)1 (GlcNAc)1 (Ser/Thr)1 => (Gal)1 (GalNAc)1 (GlcNAc)1 (Ser/Thr)1. UDP-D-galactose + G00031 <=> UDP + G00032 (R07628, EC 2.4.1.-). Catalysed by beta-1,4-galactosyltransferase 5: 103172840.

Compounds on the reference map, across all species:
[Protein]-L-serine; Tn antigen; Thomsen-Friedenreich antigen; (Gal)1 (GalNAc)1 (GlcNAc)1 (Ser/Thr)1; Sialyl T antigen; (Gal)1 (GalNAc)1 (Neu5Ac)2 (Ser/Thr)1; (GalNAc)1 (GlcNAc)1 (Ser/Thr)1; (GalNAc)1 (GlcNAc)2 (Ser/Thr)1; (GalNAc)2 (Ser/Thr)1; (GalNAc)1 (GlcNAc)1 (Ser/Thr)1; (Gal)1 (GalNAc)1 (GlcNAc)1 (Ser/Thr)1; (GalNAc)2 (Ser/Thr)1; (Gal)1 (GalNAc)1 (Ser/Thr)1; Sialyl-Tn antigen; UDP-N-acetyl-D-galactosamine; (Gal)1 (GalNAc)1 (Neu5Ac)1 (Ser/Thr)1; (Gal)1 (GalNAc)1 (GlcNAc)1 (Ser/Thr)1

Related pathways:
* Glycosaminoglycan biosynthesis - keratan sulfate
